Glycerol fermentation in Elsinoe australis

Class: Polyol metabolism. Proteins placed by automatic annotation (unreviewed entries).

Sub-pathway: glycerone phosphate from glycerol (oxidative route)
Step 2 of 2: glycerone kinase (EC 2.7.1.29); triokinase (EC 2.7.1.28). Genes: B9Z65_6867 (A0A2P7Z3Y4), B9Z65_251 (A0A2P7ZQ09), B9Z65_2803 (A0A2P8A4M2)
  dihydroxyacetone + ATP = dihydroxyacetone phosphate + ADP + H(+) [RHEA:15773]
  D-glyceraldehyde + ATP = D-glyceraldehyde 3-phosphate + ADP + H(+) [RHEA:13941]
